Organism: Caballeronia insecticola. Proteins placed by automatic annotation (unreviewed entries).

Sub-pathway: isocitrate from oxaloacetate
Step 1 of 2: citrate synthase (unknown stereospecificity) (EC 2.3.3.16); citrate (Si)-synthase (EC 2.3.3.1). Genes: gltA (BRPE64_BCDS12920, R4WMU7)
  oxaloacetate + acetyl-CoA + H2O = citrate + CoA + H(+) [RHEA:16845]
Step 1 of 2: citrate synthase (unknown stereospecificity) (EC 2.3.3.16); citrate (Si)-synthase (EC 2.3.3.1); 2-methylcitrate synthase (EC 2.3.3.5). Genes: BRPE64_BCDS03630 (R4WKP0), BRPE64_BCDS13010 (R4X319)
  oxaloacetate + acetyl-CoA + H2O = citrate + CoA + H(+) [RHEA:16845]
  propanoyl-CoA + oxaloacetate + H2O = (2S,3S)-2-methylcitrate + CoA + H(+) [RHEA:23780]
Step 2 of 2: aconitate hydratase (EC 4.2.1.3); 2-methylisocitrate dehydratase (EC 4.2.1.99). Genes: acnA (BRPE64_BCDS13040, R4WXJ3)
  citrate = D-threo-isocitrate [RHEA:10336]
  (2S,3R)-3-hydroxybutane-1,2,3-tricarboxylate = 2-methyl-cis-aconitate + H2O [RHEA:17941]

Sub-pathway: succinate from succinyl-CoA (ligase route)
Step 1 of 1: succinate--CoA ligase (ADP-forming) (EC 6.2.1.5); succinate--CoA ligase (GDP-forming) (EC 6.2.1.4). Genes: sucC (BRPE64_ACDS04740, R4WF90), sucD (BRPE64_ACDS04750, R4WFH6), sucD (BRPE64_BCDS02470, R4WK47), sucC (BRPE64_BCDS02480, R4WKD4)
  succinate + ATP + CoA = succinyl-CoA + ADP + phosphate [RHEA:17661]
  GTP + succinate + CoA = succinyl-CoA + GDP + phosphate [RHEA:22120]

Sub-pathway: fumarate from succinate (eukaryal route)
Step 1 of 1: succinate dehydrogenase (EC 1.3.5.1). Genes: BRPE64_BCDS12950 (R4X3D1)
  a quinone + succinate = fumarate + a quinol [RHEA:40523]

Sub-pathway: (S)-malate from fumarate
Step 1 of 1: fumarate hydratase (EC 4.2.1.2). Genes: fumC (BRPE64_ACDS20200, R4WHW8), fumC (BRPE64_CCDS05970, R4WYR0)
  (S)-malate = fumarate + H2O [RHEA:12460]

Not placed at a step:
Other members. Genes: BRPE64_BCDS12960 (R4X317), BRPE64_DCDS06910 (R4X4V2)

Pathway: tricarboxylic acid cycle (carbohydrate metabolism) in Caballeronia insecticola.
